EMBL GEMs Anabaena cylindrica PCC 7122: Vitamins and Cofactor Biosynthesis
Organism: Anabaena cylindrica PCC 7122
6 reactions and 4 genes.
The model file names no subsystems; reactions are grouped by the subsystem or pathway that their identifiers have in BiGG, VMH, KEGG or MetaCyc, so a group may be only a fragment of its pathway.

1. Oxygen Independent coproporphyrinogen-III oxidase
   2 S-Adenosyl-L-methionine + Coproporphyrinogen III + 2 NADPH + 2 Ferredoxin (oxidized form 4:2) → 2 CO2 + 2 5'-Deoxyadenosine + 2 H+ + 2 L-Methionine + 2 NADP+ + Protoporphyrinogen IX + 2 Ferredoxin (reduced form 4:2)  (cytosol)
   Genes: WP_015217216.1

2. Hydroxymethylpyrimidine kinase (CTP)
   4-Amino-5-hydroxymethyl-2-methylpyrimidine + CTP → 4-Amino-2-methyl-5-phosphomethylpyrimidine + CDP + H+  (cytosol)
   Genes: WP_015216506.1

3. Hydroxymethylpyrimidine kinase (UTP)
   4-Amino-5-hydroxymethyl-2-methylpyrimidine + UTP → 4-Amino-2-methyl-5-phosphomethylpyrimidine + H+ + UDP  (cytosol)
   Genes: WP_015216506.1

4. Hydroxymethylpyrimidine kinase (GTP)
   4-Amino-5-hydroxymethyl-2-methylpyrimidine + GTP → 4-Amino-2-methyl-5-phosphomethylpyrimidine + GDP + H+  (cytosol)
   Genes: WP_015216506.1

5. 5,10-methylenetetrahydrofolate reductase (FADH2), EC 1.7.99.5
   FADH2 + H+ + 5,10-Methylenetetrahydrofolate → 5-Methyltetrahydrofolate + FAD  (cytosol)
   Genes: WP_015213532.1

6. Phosphopantothenate-cysteine ligase, EC 6.3.2.5
   D-4'-Phosphopantothenate + CTP + L-Cysteine → N-((R)-4-Phosphopantothenoyl)-L-cysteine + CDP + H+ + Phosphate  (cytosol)
   Genes: WP_015212620.1